Organism: Trochodendron aralioides
Source: MapMan bin assignment (PLAZA 5.0)

Genes assigned to this bin (1):
- TAR362G0699

MapMan bin: Amino acid metabolism > degradation > branched-chain amino acid > acyl-CoA dehydrogenase oxidation > electron transfer flavoprotein-ubiquinone oxidoreductase (ETF-QO)
Identifier: 4.2.7.8.2
Parent bin: Amino acid metabolism > degradation > branched-chain amino acid > acyl-CoA dehydrogenase oxidation
